A KEGG organism pathway
Organism: Litorimonas sp. RW-G-Af-16 (Prokaryotes > Bacteria > Alphaproteobacteria > Litorimonas)
Projected from a reference pathway through KEGG orthologs, so not all of it need apply to this organism.
Only part of this genome's gene assignments is listed here.

[Reactions]
N-Acetyl-L-citrulline => L-Citrulline. N-Acetyl-L-citrulline + H2O <=> Acetate + L-Citrulline (R09107, EC 3.5.1.16). Catalysed by acetylornithine deacetylase: ACJ3XI_06460.
N-Acetylornithine => L-Ornithine. N-Acetylornithine + H2O <=> Acetate + L-Ornithine (R00669, EC 3.5.1.16). Catalysed by acetylornithine deacetylase: ACJ3XI_06460.

This pathway is Arginine biosynthesis - Litorimonas sp. RW-G-Af-16.
KEGG pathway lij00220
Class: Metabolism > Amino acid metabolism
